A KEGG organism pathway
Organism: Rhizobium brockwellii (Prokaryotes > Bacteria > Alphaproteobacteria > Rhizobium)
Genes are placed on KEGG's reference pathway by orthology. The organism may not use every step.

Reaction sequence 1 (genes listed for only part of it)
Step 1: L-Glutamate => 4-Aminobutanoate. Reaction R00261. No gene is listed for this step.
Step 2: 4-Aminobutanoate <=> Succinate semialdehyde. 4-Aminobutanoate + 2-Oxoglutarate <=> Succinate semialdehyde + L-Glutamate (R01648, EC 2.6.1.19). Catalysed by 4-aminobutyrate aminotransferase: RLCC275e_22400.
Step 3: Succinate semialdehyde => Succinate. Succinate semialdehyde + NAD+ + H2O <=> Succinate + NADH + H+ (R00713, EC 1.2.1.16). Catalysed by succinate-semialdehyde dehydrogenase / glutarate-semialdehyde dehydrogenase: RLCC275e_22395, RLCC275e_25420, RLCC275e_26065, gabD (RLCC275e_26635), RLCC275e_27010, RLCC275e_27640, RLCC275e_31990. Alternatively: Succinate semialdehyde + NADP+ + H2O <=> Succinate + NADPH + H+ (R00714, EC 1.2.1.16, 1.2.1.79). Catalysed by succinate-semialdehyde dehydrogenase / glutarate-semialdehyde dehydrogenase: RLCC275e_22395, RLCC275e_25420, RLCC275e_26065, gabD, RLCC275e_27010, RLCC275e_27640, RLCC275e_31990.

Further reactions
- L-Glutamate <=> Ammonia + 2-Oxoglutarate. L-Glutamate + NAD+ + H2O <=> 2-Oxoglutarate + Ammonia + NADH + H+ (R00243, EC 1.4.1.2). Catalysed by glutamate dehydrogenase: RLCC275e_21770.
- L-Glutamate <=> Ammonia + 2-Oxoglutarate. L-Glutamate + NADP+ + H2O <=> 2-Oxoglutarate + Ammonia + NADPH + H+ (R00248, EC 1.4.1.13). Catalysed by glutamate synthase (NADPH) large chain: gltB (RLCC275e_18505); glutamate synthase (NADPH) small chain: RLCC275e_18500.
- L-Glutamine + 2-Oxoglutarate => L-Glutamate. 2 L-Glutamate + NADP+ <=> L-Glutamine + 2-Oxoglutarate + NADPH + H+ (R00114, EC 1.4.1.13). Catalysed by glutamate synthase (NADPH) large chain: gltB; glutamate synthase (NADPH) small chain: RLCC275e_18500.
- L-Glutamate => L-Glutamine. ATP + L-Glutamate + Ammonia <=> ADP + Orthophosphate + L-Glutamine (R00253, EC 6.3.1.2). Catalysed by glutamine synthetase: RLCC275e_01885, RLCC275e_05575, glnA (RLCC275e_09850), RLCC275e_14655, RLCC275e_16115, glnT (RLCC275e_30225).
- L-Glutamine => Ammonia + L-Glutamate. L-Glutamine + H2O <=> L-Glutamate + Ammonia (R00256, EC 3.5.1.2, 6.3.5.5). Catalysed by glutaminase: RLCC275e_11045; carbamoyl-phosphate synthase large subunit: carB (RLCC275e_15410); carbamoyl-phosphate synthase small subunit: carA (RLCC275e_15365); phosphoribosylformylglycinamidine synthase subunit PurQ / glutaminase: purQ (RLCC275e_10955).
- L-Glutamine => Carbamoyl phosphate. 2 ATP + L-Glutamine + HCO3- + H2O <=> 2 ADP + Orthophosphate + L-Glutamate + Carbamoyl phosphate (R00575, EC 6.3.5.5). Catalysed by carbamoyl-phosphate synthase large subunit: carB; carbamoyl-phosphate synthase small subunit: carA.
- L-Glutamine => D-Glucosamine 6-phosphate. L-Glutamine + D-Fructose 6-phosphate <=> L-Glutamate + D-Glucosamine 6-phosphate (R00768, EC 2.6.1.16). Catalysed by glutamine---fructose-6-phosphate transaminase (isomerizing): glmS (RLCC275e_09800), RLCC275e_21230, RLCC275e_24495, glmS (RLCC275e_33485).
- L-Glutamine => 5-Phosphoribosylamine. 5-Phosphoribosylamine + Diphosphate + L-Glutamate <=> L-Glutamine + 5-Phospho-alpha-D-ribose 1-diphosphate + H2O (R01072, EC 2.4.2.14). Catalysed by amidophosphoribosyltransferase: RLCC275e_06005.
- (S)-1-Pyrroline-5-carboxylate <=> L-Glutamate. (S)-1-Pyrroline-5-carboxylate + NAD+ + 2 H2O <=> L-Glutamate + NADH + H+ (R00707, EC 1.2.1.88). Catalysed by RHH-type transcriptional regulator, proline utilization regulon repressor / proline dehydrogenase / delta 1-pyrroline-5-carboxylate dehydrogenase: putA (RLCC275e_27310).
- (S)-1-Pyrroline-5-carboxylate <=> L-Glutamate. (S)-1-Pyrroline-5-carboxylate + NADP+ + 2 H2O <=> L-Glutamate + NADPH + H+ (R00708, EC 1.2.1.88). Catalysed by RHH-type transcriptional regulator, proline utilization regulon repressor / proline dehydrogenase / delta 1-pyrroline-5-carboxylate dehydrogenase: putA.
- Pyruvate => L-Alanine. L-Alanine + NAD+ + H2O <=> Pyruvate + Ammonia + NADH + H+ (R00396, EC 1.4.1.1). Catalysed by alanine dehydrogenase: ald (RLCC275e_07940).
- L-Aspartate <=> Oxaloacetate. L-Aspartate + 2-Oxoglutarate <=> Oxaloacetate + L-Glutamate (R00355, EC 2.6.1.1). Catalysed by aspartate aminotransferase: RLCC275e_15530, RLCC275e_25295, RLCC275e_32800.
- L-Aspartate => Oxaloacetate. L-Aspartate + H2O + Oxygen <=> Oxaloacetate + Ammonia + Hydrogen peroxide (R00357, EC 1.4.3.16). Catalysed by L-aspartate oxidase: RLCC275e_30540.
- L-Aspartate <=> D-Aspartate (R00491, EC 5.1.1.13). Catalysed by aspartate racemase: RLCC275e_13945.
- L-Aspartate => N6-(1,2-Dicarboxyethyl)-AMP. GTP + IMP + L-Aspartate <=> GDP + Orthophosphate + N6-(1,2-Dicarboxyethyl)-AMP (R01135, EC 6.3.4.4). Catalysed by adenylosuccinate synthase: RLCC275e_17245.
- N6-(1,2-Dicarboxyethyl)-AMP => Fumarate. N6-(1,2-Dicarboxyethyl)-AMP <=> Fumarate + AMP (R01083, EC 4.3.2.2). Catalysed by adenylosuccinate lyase: RLCC275e_10910.
- L-Aspartate => N-Carbamoyl-L-aspartate. Carbamoyl phosphate + L-Aspartate <=> Orthophosphate + N-Carbamoyl-L-aspartate (R01397, EC 2.1.3.2). Catalysed by aspartate carbamoyltransferase catalytic subunit: RLCC275e_07055.
- L-Aspartate => N-(L-Arginino)succinate. ATP + L-Citrulline + L-Aspartate <=> AMP + Diphosphate + N-(L-Arginino)succinate (R01954, EC 6.3.4.5). Catalysed by argininosuccinate synthase: RLCC275e_12890, RLCC275e_20770.
- N-(L-Arginino)succinate => Fumarate. N-(L-Arginino)succinate <=> Fumarate + L-Arginine (R01086, EC 4.3.2.1). Catalysed by argininosuccinate lyase: argH (RLCC275e_19790).

This pathway is Alanine, aspartate and glutamate metabolism - Rhizobium brockwellii.
KEGG pathway rbw00250
Class: Metabolism > Amino acid metabolism
